Protein modification > targeting peptide maturation > mitochondrion > targeting peptid degrading peptidase (PreP)
Trifolium pratense, MapMan bin assignment (PLAZA 5.0)

Identifier: 18.11.2.6
Parent bin: Protein modification > targeting peptide maturation > mitochondrion

Genes assigned to this bin (1):
- TPR.G21611
